AGORA2 Escherichia coli ERR2221221: ROS detoxification
Organism: Escherichia coli ERR2221221
3 reactions and 6 genes.

1. Superoxide Dismutase (SPODM), EC 1.15.1.1
   2 H+ + 2 superoxide => Hydrogen peroxide + O2  (cytosol)
   Genes: ERR2221221.contigs.RAST.CDS.715 or ERR2221221.contigs.RAST.CDS.3983 or ERR2221221.contigs.RAST.CDS.3993

2. hydrogen peroxide reductase (thioredoxin) (THIORDXi), EC 1.11.1.7
   Hydrogen peroxide + Reduced thioredoxin => 2 H2O + Oxidized thioredoxin  (cytosol)
   Genes: ERR2221221.contigs.RAST.CDS.1179

3. Hydrogen-Peroxide:Hydrogen-Peroxide Oxidoreductase Ec:1.11.1.6 (r0010)
   2 Hydrogen peroxide => 2 H2O + O2  (cytosol)
   Genes: ERR2221221.contigs.RAST.CDS.3907 or ERR2221221.contigs.RAST.CDS.1080